Gut microbiome atlas model msp_0118: D-Glutamine and D-glutamate metabolism
Organism: unclassified Bacteroides (metagenomic species pangenome msp_0118)
4 reactions.
The model file names no subsystems; reactions are grouped by the subsystem or pathway that their identifiers have in BiGG, VMH, KEGG or MetaCyc, so a group may be only a fragment of its pathway.

1. L-Glutamate racemase (rxn00193), EC 5.1.1.3
   L-Glutamate ⇌ D-Glutamate  (cytosol)

2. UDP-N-acetylmuramoyl-L-alanine:D-glutamate ligase(ADP-forming) (rxn02008), EC 6.3.2.9
   ATP + D-Glutamate + UDP-N-acetylmuramoyl-L-alanine → ADP + Phosphate + H+ + UDP-N-acetylmuramoyl-L-alanyl-D-glutamate  (cytosol)

3. D-Glutamine amidohydrolase (rxn01153), EC 3.5.1.2, 3.5.1.35, 3.5.1.38
   H2O + D-Glutamine → NH3 + D-Glutamate  (cytosol)

4. UDP-N-acetylmuramate:L-alanine ligase (ADP-forming) (rxn02286), EC 6.3.2.8
   ATP + L-Alanine + UDP-MurNAc → ADP + Phosphate + H+ + UDP-N-acetylmuramoyl-L-alanine  (cytosol)